Urea degradation in Pseudomonas fluvialis

Class: Nitrogen metabolism. Proteins placed by automatic annotation (unreviewed entries).

Sub-pathway: CO(2) and NH(3) from urea (urease route)
Step 1 of 1: urease (EC 3.5.1.5). Genes: ureA (HNP49_002434, A0A7X0BSV8), ureC (HNP49_002437, A0A7X0BUU6), ureB (HNP49_002436, A0A7X0BWA4)
  urea + 2 H2O + H(+) = hydrogencarbonate + 2 NH4(+) [RHEA:20557]
